UDP-alpha-D-glucuronate biosynthesis in Sarcophilus harrisii

Class: Nucleotide-sugar biosynthesis. Proteins placed by automatic annotation (unreviewed entries).

Sub-pathway: UDP-alpha-D-glucuronate from UDP-alpha-D-glucose
Step 1 of 1: UDP-glucose 6-dehydrogenase (EC 1.1.1.22). Genes: UGDH (G3VJZ7)
  UDP-alpha-D-glucose + 2 NAD(+) + H2O = UDP-alpha-D-glucuronate + 2 NADH + 3 H(+) [RHEA:23596]
